(R)-pantothenate biosynthesis in Kineococcus xinjiangensis

Class: Cofactor biosynthesis. Proteins placed by automatic annotation (unreviewed entries).

Sub-pathway: (R)-pantoate from 3-methyl-2-oxobutanoate
Step 1 of 2: 3-methyl-2-oxobutanoate hydroxymethyltransferase (EC 2.1.2.11). Genes: panB (CLV92_106177, A0A2S6IMH5)
  (6R)-5,10-methylene-5,6,7,8-tetrahydrofolate + 3-methyl-2-oxobutanoate + H2O = 2-dehydropantoate + (6S)-5,6,7,8-tetrahydrofolate [RHEA:11824]

Sub-pathway: (R)-pantothenate from (R)-pantoate and beta-alanine
Step 1 of 1: pantoate--beta-alanine ligase (AMP-forming) (EC 6.3.2.1). Genes: panC (CLV92_11081, A0A2S6IGW4)
  (R)-pantoate + beta-alanine + ATP = (R)-pantothenate + AMP + diphosphate + H(+) [RHEA:10912]
